Organism: Qipengyuania marisflavi. Proteins placed by automatic annotation (unreviewed entries).

Sub-pathway: phenylpyruvate from prephenate
Step 1 of 1: prephenate dehydratase (EC 4.2.1.51). Genes: FEV51_12125 (A0A5S3NZQ8)
  prephenate + H(+) = 3-phenylpyruvate + CO2 + H2O [RHEA:21648]

Pathway: L-phenylalanine biosynthesis (amino-acid biosynthesis) in Qipengyuania marisflavi.
